# Fructose and mannose metabolism - Streptomyces graminofaciens
KEGG pathway sgrf00051
Organism: Streptomyces graminofaciens (Prokaryotes > Bacteria > Actinomycetota > Streptomyces)
Derived from the reference map by orthology, which does not show that the pathway is active here.
Class: Metabolism > Carbohydrate metabolism

## GDP-Man biosynthesis, Fru-6P => GDP-Man (module M01000, complete in this genome)
1) D-Fructose 6-phosphate <=> D-Mannose 6-phosphate. D-Mannose 6-phosphate <=> D-Fructose 6-phosphate (R00772, EC 5.3.1.8). Catalysed by mannose-6-phosphate isomerase: SGFS_049780.
2) D-Mannose 6-phosphate <=> D-Mannose 1-phosphate (R01818, EC 5.4.2.8). Catalysed by phosphomannomutase: SGFS_046820, SGFS_049810; mannose-1-phosphate guanylyltransferase / phosphomannomutase: SGFS_094110.
3) D-Mannose 1-phosphate => GDP-mannose. GTP + D-Mannose 1-phosphate <=> Diphosphate + GDP-mannose (R00885, EC 2.7.7.13). Catalysed by mannose-1-phosphate guanylyltransferase: SGFS_049920; mannose-1-phosphate guanylyltransferase / phosphomannomutase: SGFS_094110.

## Further reactions
- D-Fructose => D-Fructose 6-phosphate. ATP + D-Fructose <=> ADP + D-Fructose 6-phosphate (R00760, EC 2.7.1.4). Catalysed by fructokinase: SGFS_011750, SGFS_027620.
- D-Fructose 6-phosphate => D-Fructose 1,6-bisphosphate. ATP + D-Fructose 6-phosphate <=> ADP + D-Fructose 1,6-bisphosphate (R00756, EC 2.7.1.11). Catalysed by ATP-dependent phosphofructokinase / diphosphate-dependent phosphofructokinase: SGFS_095710, SGFS_041830, SGFS_084790.
- D-Fructose 1,6-bisphosphate => D-Fructose 6-phosphate. D-Fructose 1,6-bisphosphate + H2O <=> D-Fructose 6-phosphate + Orthophosphate (R00762, EC 3.1.3.11). Catalysed by fructose-1,6-bisphosphatase II: SGFS_045420.
- D-Fructose 6-phosphate <=> D-Fructose 1,6-bisphosphate. Diphosphate + D-Fructose 6-phosphate <=> Orthophosphate + D-Fructose 1,6-bisphosphate (R00764, EC 2.7.1.90). Catalysed by ATP-dependent phosphofructokinase / diphosphate-dependent phosphofructokinase: SGFS_095710, SGFS_041830, SGFS_084790.
- D-Fructose 1,6-bisphosphate <=> D-Glyceraldehyde 3-phosphate. D-Fructose 1,6-bisphosphate <=> Glycerone phosphate + D-Glyceraldehyde 3-phosphate (R01068, EC 4.1.2.13). Catalysed by fructose-bisphosphate aldolase, class II: SGFS_014610, SGFS_066260.
- D-Glyceraldehyde 3-phosphate <=> Glycerone phosphate (R01015, EC 5.3.1.1). Catalysed by triosephosphate isomerase (TIM): SGFS_087070.
- D-Fructose 1-phosphate <=> Glycerone phosphate + D-Glyceraldehyde (R02568, EC 4.1.2.13). Catalysed by fructose-bisphosphate aldolase, class II: SGFS_014610, SGFS_066260.
- D-Fructose 1-phosphate => D-Fructose 1,6-bisphosphate. ATP + D-Fructose 1-phosphate <=> ADP + D-Fructose 1,6-bisphosphate (R13203, EC 2.7.1.56). Catalysed by 1-phosphofructokinase: SGFS_052050.
- D-Fructose => D-Fructose 1-phosphate. Protein N(pi)-phospho-L-histidine + D-Fructose <=> Protein histidine + D-Fructose 1-phosphate (R03232, EC 2.7.1.202). Catalysed by fructose PTS system EIIBC or EIIC component: SGFS_003420, SGFS_052040.
- GDP-mannose => GDP-D-mannuronate. GDP-mannose + H2O + 2 NAD+ <=> GDP-D-mannuronate + 2 NADH + 2 H+ (R00880, EC 1.1.1.132). Catalysed by GDP-mannose 6-dehydrogenase: SGFS_035730.
- 1,4-beta-D-Mannan => D-Mannose. 1,4-beta-D-Mannan + (n-1) H2O <=> n D-Mannose (R01332, EC 3.2.1.78). Catalysed by mannan endo-1,4-beta-mannosidase: SGFS_096010.
- Fructan => D-Fructose. Fructan(n+1) + H2O <=> D-Fructose + Fructan(n) (R00879, EC 3.2.1.80). Catalysed by fructan beta-fructosidase: SGFS_017510, SGFS_079060.
- L-Rhamnose <=> L-Rhamnulose (R02437, EC 5.3.1.14). Catalysed by L-rhamnose isomerase / sugar isomerase: SGFS_101020.
- L-Rhamnulose => L-Rhamnulose 1-phosphate. ATP + L-Rhamnulose <=> ADP + L-Rhamnulose 1-phosphate (R03014, EC 2.7.1.5). Catalysed by rhamnulokinase: SGFS_101000.
- 2,4-Diketo-3-deoxy-L-fuconate => (S)-Lactate. 2,4-Diketo-3-deoxy-L-fuconate + H2O <=> (S)-Lactate + Pyruvate (R10691, EC 3.7.1.26). Catalysed by 2,4-didehydro-3-deoxy-L-rhamnonate hydrolase: SGFS_014080.
- alpha-D-Glucose <=> D-Fructose (R00878, EC 5.3.1.5). Catalysed by xylose isomerase: SGFS_020020.
- D-Sorbitol => alpha-D-Glucose. D-Sorbitol + Oxygen <=> alpha-D-Glucose + Hydrogen peroxide (R11620, EC 1.1.3.41). Catalysed by alditol oxidase: SGFS_032920.
- L-Fuculose 1-phosphate => (S)-Lactaldehyde + Glycerone phosphate. L-Fuculose 1-phosphate <=> Glycerone phosphate + (S)-Lactaldehyde (R02262, EC 4.1.2.17). Catalysed by L-fuculose-phosphate aldolase: SGFS_088400.
- D-Allose 6-phosphate <=> D-Allulose 6-phosphate (R09030, EC 5.3.1.6). Catalysed by ribose 5-phosphate isomerase B: SGFS_001220, SGFS_006010, SGFS_076540.
- L-Fucose => L-Fucono-1,5-lactone. L-Fucose + NAD+ <=> L-Fucono-1,5-lactone + NADH + H+ (R08926, EC 1.1.1.122). Catalysed by D-threo-aldose 1-dehydrogenase: SGFS_100420, SGFS_100660, SGFS_031960.
- L-Fucono-1,5-lactone => L-Fuconate. L-Fucono-1,5-lactone + H2O <=> L-Fuconate (R10689, EC 3.1.1.120). Catalysed by L-fucono-1,5-lactonase: SGFS_100440, SGFS_100670, SGFS_031900.
- L-Fuconate => 2-Dehydro-3-deoxy-L-fuconate. L-Fuconate <=> 2-Dehydro-3-deoxy-L-fuconate + H2O (R03688, EC 4.2.1.68). Catalysed by L-fuconate dehydratase: SGFS_100400, SGFS_031890, SGFS_067880.
- D-Mannitol 1-phosphate <=> Mannitol. D-Mannitol 1-phosphate + H2O <=> Mannitol + Orthophosphate (R02167, EC 3.1.3.22). Catalysed by mannitol-1-/sugar-/sorbitol-6-phosphatase: SGFS_080960, SGFS_083520.

## Modules complete in this genome
- GDP-Man biosynthesis, Fru-6P => GDP-Man (M01000)
